Adenosylcobalamin biosynthesis in Marinitoga piezophila KA3

Class: Cofactor biosynthesis. Proteins placed by automatic annotation (unreviewed entries).

Sub-pathway: adenosylcobalamin from cob(II)yrinate a,c-diamide
Step 2 of 7: corrinoid adenosyltransferase (EC 2.5.1.17). Genes: Marpi_0497 (H2J581)
  2 cob(II)alamin + reduced [electron-transfer flavoprotein] + 2 ATP = 2 adenosylcob(III)alamin + 2 triphosphate + oxidized [electron-transfer flavoprotein] + 3 H(+) [RHEA:28671]
  2 cob(II)yrinate a,c diamide + reduced [electron-transfer flavoprotein] + 2 ATP = 2 adenosylcob(III)yrinate a,c-diamide + 2 triphosphate + oxidized [electron-transfer flavoprotein] + 3 H(+) [RHEA:11528]
Step 5 of 7: adenosylcobinamide-phosphate guanylyltransferase (EC 2.7.7.62); adenosylcobinamide kinase (EC 2.7.1.156). Genes: Marpi_1645 (H2J517)
  adenosylcob(III)inamide phosphate + GTP + H(+) = adenosylcob(III)inamide-GDP + diphosphate [RHEA:22712]
  adenosylcob(III)inamide + GTP = adenosylcob(III)inamide phosphate + GDP + H(+) [RHEA:15765]
  adenosylcob(III)inamide + ATP = adenosylcob(III)inamide phosphate + ADP + H(+) [RHEA:15769]
Step 7 of 7: adenosylcobinamide-GDP ribazoletransferase (EC 2.7.8.26). Genes: cobS (Marpi_1646, H2J518)
  alpha-ribazole + adenosylcob(III)inamide-GDP = adenosylcob(III)alamin + GMP + H(+) [RHEA:16049]
  alpha-ribazole 5'-phosphate + adenosylcob(III)inamide-GDP = adenosylcob(III)alamin 5'-phosphate + GMP + H(+) [RHEA:23560]
